AGORA2 Klebsiella pneumoniae ERR2221115: Reactions with no subsystem
Organism: Klebsiella pneumoniae ERR2221115
1 reaction.

1. bio1
   0.0030965 10-Formyltetrahydrofolate + 0.0030965 2-Demethylmenaquinone 8 + 0.0030965 5-Methyltetrahydrofolate + 0.0030965 acyl carrier protein + 0.025011 Peptidoglycan polymer (n subunits) + 0.0030965 Adenosylcobalamin + 0.42793 L-alanine + 0.0030965 S-Adenosyl-L-methionine + 0.2467 L-arginine + 0.20083 L-asparagine + 0.20083 L-aspartate + 40.1102 ATP + 0.0030965 calcium(2+) + 0.0030965 Chloride + 0.010648 cardiolipin (tetraoctadecanoyl, n-C18:0) + 0.010648 cardiolipin (14-methyl-hexadecanoyl, anteiso-C17) + 0.010648 cardiolipin (15-methyl-hexadecanoyl, iso-C17) + 0.0030965 CoA + 0.0030965 Co2+ + 0.025011 core oligosaccharide lipid A + 0.084104 CTP + 0.0030965 Cu2+ + 0.076147 L-cysteine + 0.013709 dATP + 0.01833 dCTP + 0.01833 dGTP + DNA replication + 0.02504 dTDP-L-rhamnose + 0.013709 dTTP + 0.0030965 FAD + 0.0030965 Fe2+ + 0.0030965 Fe3+ + 0.21909 L-glutamine + 0.21909 L-glutamate + 0.50987 Glycine + 0.0030965 Reduced glutathione + 0.13541 GTP + 35.5403 H2O + 0.079264 L-histidine + 0.2418 L-isoleucine + 0.0030965 potassium + 0.02504 KDO(2)-lipid IV(A) with laurate + 0.37539 L-leucine + 0.28544 L-lysine + 0.1278 L-methionine + 0.0030965 magnesium + 0.0030965 Mn2+ + 0.0030965 Menaquinone 8 + 0.0030965 NAD+ + 0.0030965 NADP+ + 0.010648 phosphatidylethanolamine (dioctadecanoyl, n-C18:0) + 0.010648 Phosphatidylethanolamine (14-methyl-hexadecanoyl, anteiso-C17) + 0.010648 Phosphatidylethanolamine (15-methyl-hexadecanoyl, iso-C17) + 0.010648 Phosphatidylglycerol (dioctadecanoyl, n-C18:0) + 0.010648 Phosphatidylglycerol (14-methyl-hexadecanoyl, anteiso-C17) + 0.010648 Phosphatidylglycerol (15-methyl-hexadecanoyl, iso-C17) + 0.15452 L-phenylalanine + 0.0030965 Protoheme + 0.18435 L-proline + Protein biosynthesis + 0.0030965 Putrescine + 0.0030965 Pyridoxal 5-phosphate + 0.0030965 Ubiquinone-8 + 0.0030965 Riboflavin + RNA transcription + 0.17946 L-serine + 0.0030965 Siroheme + 0.0030965 sulfate + 0.0030965 Spermidine + 0.0030965 5,6,7,8-Tetrahydrofolate + 0.0030965 Thiamine diphosphate + 0.21107 L-threonine + 0.047202 L-tryptophan + 0.12068 L-tyrosine + 0.025011 Undecaprenyl diphosphate + 0.090832 UTP + 0.35223 L-valine + 0.0030965 Zinc → 0.025011 Peptidoglycan polymer (n-1 subunits) + 40 ADP + 0.0030965 apoprotein + Produced biomass + 0.0030965 Cobinamide + 0.0030965 5,6-Dimethylbenzimidazole + 40 H+ + 39.9969 phosphate + 0.4846 Diphosphate  (cytoplasm)